# Biosynthesis of various plant secondary metabolites - Bordetella bronchiseptica S798
KEGG pathway bbx00999
Organism: Bordetella bronchiseptica S798 (Prokaryotes > Bacteria > Betaproteobacteria > Bordetella)
Derived from the reference map by orthology, which does not show that the pathway is active here.
Class: Metabolism > Biosynthesis of other secondary metabolites

Reactions
L-Methionine => S-Adenosyl-L-methionine. Orthophosphate + Diphosphate + S-Adenosyl-L-methionine <=> ATP + L-Methionine + H2O (R00177, EC 2.5.1.6). Catalysed by S-adenosylmethionine synthetase: metK (BBS798_0191).
3-Dehydroshikimate => 3,5-Dehydroshikimate. 3-Dehydroshikimate + NADP+ <=> 3,5-Dehydroshikimate + NADPH + H+ (R12885, EC 1.1.1.25). Catalysed by shikimate dehydrogenase: aroE (BBS798_4174).
